A KEGG organism pathway
Organism: Dipodomys merriami (Merriam's kangaroo rat) (Eukaryotes > Animals > Mammals > Rodents)
Derived from the reference map by orthology, which does not show that the pathway is active here.
Only part of this genome's gene assignments is listed here.

Interactions and regulation (reference wiring, genes placed by orthology):
Rptor binds Mtor.
The complex of Rptor + Mtor inhibits the complex of Ulk2 + Atg13 + Atg101 by phosphorylation.
The complex of Rptor + Mtor activates Igbp1/138813279 [IGBP1].
Igbp1/138813279 [IGBP1] activates Ppp2ca/Ppp2cb.
Ppp2ca/Ppp2cb inhibits the complex of Ulk2 + Atg13 + Atg101 by dephosphorylation.
Ulk2 activates Atg13.
Atg13 binds Atg101.
Pik3c3 activates 1-Phosphatidyl-D-myo-inositol by phosphorylation.
Atg10 activates Atg12.
Atg5 binds Atg12.
Atg16l1 binds the complex of Atg12 + Atg5.
The complex of Atg16l1 + Atg12 + Atg5 indirectly activates Gabarap group (Gabarap, Gabarapl1, 138825103 [GABARAP], 138826699 [GABARAP]).
The complex of Atg16l1 + Atg12 + Atg5 activates Atg3.
Atg3 activates Gabarap group.
Atg4b group (Atg4b, Atg4d, Atg4c, Atg4a) activates Gabarap group.
Atg4b group inhibits the complex of Gabarap group + Phosphatidylethanolamine.
138822707 [ATG7] activates Atg12 and Gabarap group.

Genes:
Pik3c3 (138832024): phosphatidylinositol 3-kinase [K00914; EC 2.7.1.137]
Ppp2ca (138807917): serine/threonine-protein phosphatase 2A catalytic subunit [K04382; EC 3.1.3.16]
Ppp2cb (138823191): serine/threonine-protein phosphatase 2A catalytic subunit [K04382; EC 3.1.3.16]
Mtor (138838169): serine/threonine-protein kinase mTOR [K07203; EC 2.7.11.1]
Rptor (138833234): regulatory associated protein of mTOR [K07204]
Ulk2 (138830829): serine/threonine-protein kinase ULK2 [K08269; EC 2.7.11.1]
Atg13 (138833934): autophagy-related protein 13 [K08331]
Pik3r4 (138815968): phosphoinositide-3-kinase, regulatory subunit 4 [K08333; EC 2.7.11.1]
Becn1 (138830971): beclin [K08334]
Becn2 (138835600): beclin [K08334]
Atg12 (138833160): ubiquitin-like protein ATG12 [K08336]
138822707: ubiquitin-like modifier-activating enzyme ATG7 isoform X1 [K08337]
Atg5 (138819487): autophagy-related protein 5 [K08339]
Gabarap (138813259): GABA(A) receptor-associated protein [K08341]
Gabarapl1 (138820130): GABA(A) receptor-associated protein [K08341]
138825103: GABA(A) receptor-associated protein [K08341]
138826699: GABA(A) receptor-associated protein [K08341]
Atg4b (138812151): cysteine protease ATG4 [K08342; EC 3.4.22.-]
Atg4d (138813812): cysteine protease ATG4 [K08342; EC 3.4.22.-]
Atg4c (138818058): cysteine protease ATG4 [K08342; EC 3.4.22.-]
Atg4a (138840134): cysteine protease ATG4 [K08342; EC 3.4.22.-]
Atg3 (138832373): ubiquitin-like-conjugating enzyme ATG3 [K08343]
138813279: immunoglobulin-binding protein 1 [K17606]
Igbp1 (138840263): immunoglobulin-binding protein 1 [K17606]
Atg10 (138832915): ubiquitin-like-conjugating enzyme ATG10 [K17888]
Atg16l1 (138821860): autophagy-related protein 16-1 [K17890]
Atg9b (138809935): autophagy-related protein 9 [K17907]
Atg9a (138823357): autophagy-related protein 9 [K17907]
Wipi1 (138807406): autophagy-related protein 18 [K17908]
Wipi2 (138834770): autophagy-related protein 18 [K17908]
Atg101 (138836529): autophagy-related protein 101 [K19730]

This pathway is Autophagy - other - Dipodomys merriami (Merriam's kangaroo rat).
KEGG pathway dmer04136
Class: Cellular Processes > Transport and catabolism
